spermine and spermidine degradation III

Organism: Oropetium thomaeum
Source: OthomaeumCyc enzyme list, placed on PMN pathways by enzyme name (computationally predicted pathway/genome database)

Steps:
1. spermine + dioxygen + H2O => spermidine + 3-aminopropanal + hydrogen peroxide (EC 1.5.3.17, 1.5.3.16; RXN-9015)
   enzyme: spermine oxidase, encoded by Oropetium_20150105_00365, Oropetium_20150105_01367, Oropetium_20150105_26055, Oropetium_20150105_02035, Oropetium_20150105_01735, Oropetium_20150105_04257, Oropetium_20150105_25761, Oropetium_20150105_12415, Oropetium_20150105_23351, Oropetium_20150105_28170, Oropetium_20150105_28171
2. spermidine + dioxygen + H2O => putrescine + 3-aminopropanal + hydrogen peroxide (EC 1.5.3.17; RXN-12089)
   enzyme: spermidine oxidase, encoded by Oropetium_20150105_00365, Oropetium_20150105_01367, Oropetium_20150105_26055, Oropetium_20150105_02035, Oropetium_20150105_01735, Oropetium_20150105_04257, Oropetium_20150105_25761, Oropetium_20150105_12415, Oropetium_20150105_23351, Oropetium_20150105_28170, Oropetium_20150105_28171

Genes (11): Oropetium_20150105_00365, Oropetium_20150105_01367, Oropetium_20150105_26055, Oropetium_20150105_02035, Oropetium_20150105_01735, Oropetium_20150105_04257, Oropetium_20150105_25761, Oropetium_20150105_12415, Oropetium_20150105_23351, Oropetium_20150105_28170, Oropetium_20150105_28171

Identifier: PWY-6441
Synonyms: polyamine degradation III
Pathway class: Spermine and Spermidine Degradation
Evidence in the reference record: computational

Summary (from the reference record of this pathway):
General Background Polyamines are widespread in both prokaryotes and eukaryotes, with spermine, spermidine, and putrescine being the most abundant ones. Polyamines play important roles in cell growth and differentiation, in responses to abiotic stress such as potassium deficiency, osmotic shock, drought and salt stress, and in plant-pathogen interactions. In plants, polyamines can be degraded via two routes, the so-called terminal catabolic pathway and the back-conversion pathway. In both cases, H2O2 was produced as a by-product. In the terminal catabolic pathway, plant apoplastic polyamine oxidases (PAOs) oxidize spermine and spermidine to 1,3-diaminopropane, H2O2 and the corresponding aminoaldehydes. These compounds cannot be converted directly to other polyamines. Therefore, this route is referred to as the terminal catabolic pathway [PMID 16406305]. In the back-conversion pathway, polyamines are interconverted. The peroxisome-localized PAOs oxidize spermine to spermidine, and consequently oxidize spermidine to putrescine [PMID 18583528]. Putrescine can be further degraded by putrescine oxidase (see putrescine degradation IV). About This Pathway In the back-conversion pathway, unlike in mammals where acetyl-derivatives of spermine and spemidine are the best substrates of PAOs, the plant PAOs characterized so far act much better on spermine and/or spermidine than their acetyl-derivatives [PMID 18583528, 18703589, 16778015].
